Organism: Rhizobium gallicum bv. gallicum R602sp. Proteins placed by automatic annotation (unreviewed entries).

Sub-pathway: xanthine from guanine
Step 1 of 1: guanine deaminase (EC 3.5.4.3). Genes: guaD (RGR602_CH02762, A0A0B4X6G7)
  guanine + H2O + H(+) = xanthine + NH4(+) [RHEA:14665]

Pathway: guanine degradation (purine metabolism) in Rhizobium gallicum bv. gallicum R602sp.
